Pyridoxine 5'-phosphate biosynthesis in Eudyptula minor

Class: Cofactor biosynthesis. Proteins placed by automatic annotation (unreviewed entries).

Sub-pathway: pyridoxine 5'-phosphate from D-erythrose 4-phosphate
Step 3 of 5: phosphoserine transaminase (EC 2.6.1.52). Genes: Psat1 (FQV19_0016797, A0A8J4JAL1)
  O-phospho-L-serine + 2-oxoglutarate = 3-phosphooxypyruvate + L-glutamate [RHEA:14329]
